Protein lipoylation via endogenous pathway in Elizabethkingia argenteiflava

Class: Protein modification. Proteins placed by automatic annotation (unreviewed entries).

Sub-pathway: protein N(6)-(lipoyl)lysine from octanoyl-[acyl-carrier-protein]
Step 1 of 2: lipoyl(octanoyl) transferase (EC 2.3.1.181). Genes: lipB (GNY06_02670, A0A845PTU5)
  octanoyl-[ACP] + L-lysyl-[protein] = N(6)-octanoyl-L-lysyl-[protein] + holo-[ACP] + H(+) [RHEA:17665]
Step 2 of 2: lipoyl synthase (EC 2.8.1.8). Genes: lipA (GNY06_08635, A0A845PW94)
  [[Fe-S] cluster scaffold protein carrying a second [4Fe-4S](2+) cluster] + N(6)-octanoyl-L-lysyl-[protein] + 2 oxidized [2Fe-2S]-[ferredoxin] + 2 S-adenosyl-L-methionine + 4 H(+) = [[Fe-S] cluster scaffold protein] + N(6)-[(R)-dihydrolipoyl]-L-lysyl-[protein] + 4 Fe(3+) + 2 hydrogen sulfide + 2 5'-deoxyadenosine + 2 L-methionine + 2 reduced [2Fe-2S]-[ferredoxin] [RHEA:16585]
